PpGpp biosynthesis in Streptomyces alboniger

Class: Purine metabolism. Proteins placed by automatic annotation (unreviewed entries).

Sub-pathway: ppGpp from GTP
Step 1 of 2: GTP diphosphokinase (EC 2.7.6.5). Genes: CP975_05665 (A0A5J6HCU3)
  GTP + ATP = guanosine 3'-diphosphate 5'-triphosphate + AMP [RHEA:22088]
